Chromatin organisation > DNA methylation > RNA-directed DNA methylation (RdDM) pathway > endoribonuclease (DCL3)
Oryza sativa Kitaake, MapMan bin assignment (PLAZA 5.0)

Identifier: 12.5.1.8
Parent bin: Chromatin organisation > DNA methylation > RNA-directed DNA methylation (RdDM) pathway

Genes assigned to this bin (2):
- OsKitaake01g441800
- OsKitaake10g137500
